One subsystem of EMBL GEMs Oceanicoccus sagamiensis NBRC 107125, a genome-scale metabolic model of Oceanicoccus sagamiensis NBRC 107125: 5 reactions and 3 genes.
The model file names no subsystems; reactions are grouped by the subsystem or pathway that their identifiers have in BiGG, VMH, KEGG or MetaCyc, so a group may be only a fragment of its pathway.

- Acetyl-CoA + Decanoyl CoA <-> 3-Oxododecanoyl-CoA + CoA in the cytosol. Acetyl CoA C acyltransferase  decanoyl CoA (EC 2.3.1.16), no gene assigned.
- Acetyl-CoA + Dodecanoyl CoA n C120CoA <-> 3-Oxotetradecanoyl-CoA + CoA in the cytosol. Acetyl CoA C acyltransferase  dodecanoyl CoA, no gene assigned.
- O2 + 2 2-Methylbutanoyl-CoA -> 2 H2O + 2 Trans-2-Methylbut-2-enoyl-CoA in the cytosol. Acyl CoA dehydrogenase  2 methylbutnoyl CoA (EC 1.3.99.2), encoded by WP_085756826.1 or WP_085760461.1.
- NAD+ + Decanoyl CoA <-> Trans-Dec-2-enoyl-CoA + H+ + NADH in the cytosol. Acyl CoA dehydrogenase  decanoyl CoA (EC 1.1.1, 1.3.99.3), encoded by WP_085759790.1.
- NAD+ + Dodecanoyl CoA n C120CoA <-> H+ + NADH + Trans Dodec 2 enoyl CoA in the cytosol. Acyl CoA dehydrogenase  dodecanoyl CoA, encoded by WP_085759790.1.

Subsystem: Lipids